# Protein homeostasis > ubiquitin-proteasome system > ubiquitin-fold protein conjugation > ubiquitin conjugation (ubiquitylation) > ubiquitin-ligase E3 activities > RING-domain E3 ligase activities > RING-H2-class ligase activities > CTL-subclass ligase

Organism: Oryza sativa Japonica Group
Source: MapMan bin assignment (MapMan store resource 541)

Genes assigned to this bin (17):
- LOC4324061 (E3 ubiquitin-protein ligase MBR1)
- LOC4326322 (probable E3 ubiquitin-protein ligase ZFP1)
- LOC4328312 (probable E3 ubiquitin-protein ligase RHG1A)
- LOC4331787 (E3 ubiquitin-protein ligase BIG BROTHER)
- LOC4335112 (probable E3 ubiquitin-protein ligase HIP1)
- LOC4336715 (E3 ubiquitin ligase BIG BROTHER-related)
- LOC4336897 (probable E3 ubiquitin-protein ligase RHG1A)
- LOC4339524 (uncharacterized LOC4339524)
- LOC4339622 (probable E3 ubiquitin-protein ligase ZFP1)
- LOC4339966 (E3 ubiquitin-protein ligase BIG BROTHER)
- LOC4341936 (uncharacterized LOC4341936)
- LOC4346240 (E3 ubiquitin ligase BIG BROTHER-related)
- LOC4347629 (E3 ubiquitin-protein ligase BIG BROTHER)
- LOC4347692 (E3 ubiquitin ligase BIG BROTHER-related)
- LOC9266655 (probable E3 ubiquitin-protein ligase HIP1)
- LOC9269271 (uncharacterized LOC9269271)
- LOC9272591 (probable E3 ubiquitin-protein ligase HIP1)

Identifier: 19.2.2.1.4.3.3.3
Parent bin: Protein homeostasis > ubiquitin-proteasome system > ubiquitin-fold protein conjugation > ubiquitin conjugation (ubiquitylation) > ubiquitin-ligase E3 activities > RING-domain E3 ligase activities > RING-H2-class ligase activities
